Pathway: C5-Branched dibasic acid metabolism - Dermacoccus sp. PAMC28757
KEGG pathway derm00660
Organism: Dermacoccus sp. PAMC28757 (Prokaryotes > Bacteria > Actinomycetota > Dermacoccus)
The steps and any description are KEGG's general ones. This genome's genes are matched to them by orthology.
Class: Metabolism > Carbohydrate metabolism

[Isoleucine biosynthesis, pyruvate => 2-oxobutanoate (module M00535, partly present)]
1) Pyruvate => (R)-2-Methylmalate. Reaction R07399. No gene is listed for this step.
2) (R)-2-Methylmalate <=> 2-Methylmaleate. (R)-2-Methylmalate <=> 2-Methylmaleate + H2O (R03896, EC 4.2.1.35). Catalysed by 3-isopropylmalate/(R)-2-methylmalate dehydratase large subunit: leuC (H7F30_08445); 3-isopropylmalate/(R)-2-methylmalate dehydratase small subunit: leuD (H7F30_08450).
3) 2-Methylmaleate <=> D-erythro-3-Methylmalate. 2-Methylmaleate + H2O <=> D-erythro-3-Methylmalate (R03898, EC 4.2.1.35). Catalysed by 3-isopropylmalate/(R)-2-methylmalate dehydratase large subunit: leuC; 3-isopropylmalate/(R)-2-methylmalate dehydratase small subunit: leuD.
4) D-erythro-3-Methylmalate <=> 2-Oxobutanoate. 2-Oxobutanoate + CO2 + NADH + H+ <=> D-erythro-3-Methylmalate + NAD+ (R00994, EC 1.1.1.85). Catalysed by 3-isopropylmalate dehydrogenase: H7F30_13125.

[Further reactions]
* Pyruvate => (S)-2-Acetolactate. (S)-2-Acetolactate + CO2 <=> 2 Pyruvate (R00226, EC 2.2.1.6). Catalysed by acetolactate synthase I/II/III large subunit: H7F30_05005, H7F30_13150; acetolactate synthase I/III small subunit: ilvN (H7F30_13145).
* Itaconate <=> Itaconyl-CoA. ATP + Itaconate + CoA <=> ADP + Orthophosphate + Itaconyl-CoA (R02404, EC 6.2.1.5). Catalysed by succinyl-CoA synthetase alpha subunit: sucD (H7F30_07235); succinyl-CoA synthetase beta subunit: sucC (H7F30_07230).
